# Aqp2
Organism: Mus musculus (translated from human by orthology)
Evidence: text mining, prediction, high-throughput screens or automatic expansion of pathway diagrams; not curated as such by hand
Identifier: P56402
Protein name: Aquaporin-2

Text-mined or predicted regulation:
Adm (Pro-adrenomedullin) acts on Aqp2 [REACH, Sparser; PMID 33255239]
Akap13 (A-kinase anchor protein 13) acts on Aqp2 [REACH, Sparser; PMID 29650969]
Birc2 (Baculoviral IAP repeat-containing protein 2) acts on Aqp2 [Sparser; PMID 29650969]
Cd8a (T-cell surface glycoprotein CD8 alpha chain) acts on Aqp2 [REACH; PMID 17940053]
Cdk1 (Cyclin-dependent kinase 1) acts on Aqp2 [Sparser; PMID 30941057]
Cdk5 (Cyclin-dependent kinase 5) acts on Aqp2 [Sparser; PMID 30941057]
Dbi (Acyl-CoA-binding protein) acts on Aqp2 [REACH; PMID 26903868]
Prkcb (Protein kinase C beta type) acts on Aqp2 [NetworKIN; PMID 17570479]
Rps6ka3 (Ribosomal protein S6 kinase alpha-3) acts on Aqp2 [NetworKIN; PMID 17570479]
Spag11b (Sperm-associated antigen 11B) acts on Aqp2 [REACH; PMID 29186911]
Wnt5a (Protein Wnt-5a) acts on Aqp2 [REACH, Sparser; PMID 27892464]
Signalling regulators without a cited paper, each acts on Aqp2: Prkacb [Reactome]
Nfat5 (Nuclear factor of activated T-cells 5) induces transcription of Aqp2 [ExTRI, GEREDB; PMID 16641150, 17166937, 18335805, 18703515, 19138132, 21773745]
Nfatc1 induces transcription of Aqp2 [ExTRI; PMID 17166937, 22470386]
Elf4 (ETS-related transcription factor Elf-4) induces transcription of Aqp2 [ExTRI; PMID 19138132]
Nfkb1 (Nuclear factor NF-kappa-B p105 subunit) induces transcription of Aqp2 [ExTRI; PMID 18703515]
Nfkb2 (Nuclear factor NF-kappa-B p100 subunit) induces transcription of Aqp2 [ExTRI; PMID 18703515]
Nr1h4 (Bile acid receptor) induces transcription of Aqp2 [ExTRI; PMID 24464484]
Rel induces transcription of Aqp2 [ExTRI; PMID 18703515]
Rela (Transcription factor p65) induces transcription of Aqp2 [ExTRI; PMID 18703515]
Relb (Transcription factor RelB) induces transcription of Aqp2 [ExTRI; PMID 18703515]
Transcription factors without a cited paper, each regulates transcription of Aqp2: Ar, Ctcf, Ets1, Foxp1, Hnf4a, Mitf, Prdm14, Sox2, Stat1 [PAZAR, DoRothEA confidence D]
Phosphorylation at Ser256 by Avp [REACH, Sparser; PMID 18431594, 19144687, 19570884, 24598363, 27892464, 34177810, 9950956]; Aqp2 [REACH, Sparser; PMID 14605277, 19209902, 26903868]; Akap13 [REACH, Sparser; PMID 29650969]; Dbi [REACH; PMID 26903868]; Cd8a [REACH; PMID 17940053]; Wnt5a [REACH, Sparser; PMID 27892464]; Prkcb [KEA; PMID 17570479]; Rps6ka3 [KEA; PMID 17570479]; Prkacb [Reactome]
Phosphorylation at Ser261 by Aqp2 [REACH, Sparser; PMID 21148409, 32295252]; Akap13 [REACH; PMID 29650969]; Avp [Sparser; PMID 22778181]; Adm [REACH, Sparser; PMID 33255239]; Cdk1 [Sparser; PMID 30941057]; Cdk5 [Sparser; PMID 30941057]
Phosphorylation at Ser264 by Avp [Sparser; PMID 18287043, 30901874]
Phosphorylation at Ser269 by Avp [Sparser; PMID 29650969, 34177810]; Akap13 [REACH, Sparser; PMID 29650969]; Dbi [REACH; PMID 26903868]; Wnt5a [REACH, Sparser; PMID 27892464]; Spag11b [REACH; PMID 29186911]; Birc2 [Sparser; PMID 29650969]